A KEGG organism pathway
Organism: Enhydra lutris kenyoni (northern sea otter) (Eukaryotes > Animals > Mammals > Carnivora)
The steps and any description are KEGG's general ones. This genome's genes are matched to them by orthology.

## Genes
111145676: DNA polymerase epsilon subunit 3 isoform X1 [K02326; EC 2.7.7.7]
111159085: ruvB-like 1 isoform X1 [K04499; EC 5.6.2.4]
111151016: ubiquitin carboxyl-terminal hydrolase isozyme L5 isoform X1 [K05610; EC 3.4.19.12]
111145734: actin, cytoplasmic 1 [K05692]
111160249: actin, cytoplasmic 2 [K05692]
111142974: histone deacetylase 1 isoform X1 [K06067; EC 3.5.1.98]
111158262: histone deacetylase 2 isoform X1 [K06067; EC 3.5.1.98]
TRRAP (111146202): transformation/transcription domain-associated protein [K08874]
111148469: transcriptional repressor protein YY1 [K09201]
111143350: histone-binding protein RBBP4 isoform X1 [K10752]
111158611: LOW QUALITY PROTEIN: histone-binding protein RBBP4-like [K10752]
111138535: histone H2A type 1-B/E isoform X1 [K11251]
111138537: histone H2A type 1-C [K11251]
111138538: histone H2A type 1-B/E isoform X1 [K11251]
111138539: histone H2A type 1-D [K11251]
111138540: histone H2A type 1-B/E isoform X1 [K11251]
111138541: histone H2A type 1-B/E [K11251]
111138552: histone H2A type 1-A-like [K11251]
111138559: histone H2A type 1-J-like isoform X1 [K11251]
111138581: histone H2A-beta, sperm-like [K11251]
111138608: histone H2A type 1-A [K11251]
111139150: histone H2A-Bbd type 2/3-like [K11251]
111139409: histone H2A type 3 [K11251]
111140557: histone H2A type 2-A [K11251]
111141291: core histone macro-H2A.1 isoform X1 [K11251]
111142118: histone H2A.J [K11251]
111145129: core histone macro-H2A.2 [K11251]
111150535: histone H2A-Bbd type 1-like [K11251]
111150538: histone H2A-Bbd type 1-like [K11251]
111153866: histone H2AX [K11251]
111155058: histone H2A.Z [K11251]
111157038: histone H2A.V isoform X1 [K11251]
111158966: histone H2A-like [K11251]
111161971: histone H2A type 2-B [K11251]
111161972: histone H2A type 2-C [K11251]
111149712: histone acetyltransferase KAT5 isoform X1 [K11304; EC 2.3.1.48]
111151942: inhibitor of growth protein 3 [K11319]
111140003: E1A-binding protein p400 [K11320; EC 5.6.2.-]
111140827: bromodomain-containing protein 8 isoform X1 [K11321]
EPC2 (111143793): enhancer of polycomb homolog 2 isoform X1 [K11322]
111155572: enhancer of polycomb homolog 1 isoform X1 [K11322]
111143046: DNA methyltransferase 1-associated protein 1 [K11324]
111160659: ruvB-like 2 isoform X1 [K11338; EC 5.6.2.3]
111152531: mortality factor 4-like protein 1 isoform X1 [K11339]
111148468: actin-like protein 6A [K11340]
111141980: YEATS domain-containing protein 4 isoform X1 [K11341]
111161301: mortality factor 4-like protein 2 [K11342]
MRGBP (111141599): MRG/MORF4L-binding protein [K11343]
111143430: chromatin modification-related protein MEAF6 isoform X1 [K11344]
111142583: methyl-CpG-binding domain protein 2 [K11590]
111161707: methyl-CpG-binding domain protein 3 isoform X1 [K11591]
CHD3 (111161097): chromodomain-helicase-DNA-binding protein 3 [K11642; EC 5.6.2.-]
CHD4 (111159668): chromodomain-helicase-DNA-binding protein 4 isoform X1 [K11643; EC 5.6.2.-]
SMARCA2 (111153501): probable global transcription activator SNF2L2 isoform X1 [K11647; EC 5.6.2.-]
SMARCA4 (111162469): transcription activator BRG1 isoform X1 [K11647; EC 5.6.2.-]
SMARCB1 (111142756): SWI/SNF-related matrix-associated actin-dependent regulator of chromatin subfamily B member 1 isoform X1 [K11648]
SMARCC1 (111143825): SWI/SNF complex subunit SMARCC1 isoform X1 [K11649]
SMARCC2 (111160108): LOW QUALITY PROTEIN: SWI/SNF complex subunit SMARCC2 [K11649]
SMARCD3 (111154424): SWI/SNF-related matrix-associated actin-dependent regulator of chromatin subfamily D member 3 isoform X1 [K11650]
SMARCD1 (111157774): SWI/SNF-related matrix-associated actin-dependent regulator of chromatin subfamily D member 1 isoform X1 [K11650]
SMARCD2 (111158035): SWI/SNF-related matrix-associated actin-dependent regulator of chromatin subfamily D member 2 [K11650]
SMARCE1 (111151306): SWI/SNF-related matrix-associated actin-dependent regulator of chromatin subfamily E member 1 isoform X1 [K11651]
111146141: actin-like protein 6B isoform X1 [K11652]
111154896: AT-rich interactive domain-containing protein 1A isoform X1 [K11653]
111158721: LOW QUALITY PROTEIN: AT-rich interactive domain-containing protein 1B [K11653]
SMARCA5 (111155065): SWI/SNF-related matrix-associated actin-dependent regulator of chromatin subfamily A member 5 [K11654; EC 5.6.2.-]
111158569: bromodomain adjacent to zinc finger domain protein 1A isoform X1 [K11655]
CHRAC1 (111146610): chromatin accessibility complex protein 1 [K11656]
111154398: remodeling and spacing factor 1 [K11657]
111145522: tyrosine-protein kinase BAZ1B isoform X1 [K11658]
111157125: histone-binding protein RBBP7 isoform X1 [K11659]
111148503: metastasis-associated protein MTA1 [K11660]
111149384: metastasis-associated protein MTA2 isoform X1 [K11660]
111158426: metastasis-associated protein MTA3 isoform X1 [K11660]
SRCAP (111162167): helicase SRCAP [K11661; EC 5.6.2.-]
ACTR6 (111142124): actin-related protein 6 isoform X1 [K11662]
111145575: zinc finger HIT domain-containing protein 1 isoform X1 [K11663]
111162000: vacuolar protein sorting-associated protein 72 homolog isoform X1 [K11664]
INO80 (111158924): DNA helicase INO80 isoform X1 [K11665; EC 5.6.2.-]
111148059: INO80 complex subunit B [K11666]
111142483: INO80 complex subunit C [K11667]
111141970: INO80 complex subunit D [K11668]
111162214: LOW QUALITY PROTEIN: INO80 complex subunit E [K11669]
111139563: TCF3 fusion partner [K11670]
111153711: nuclear factor related to kappa-B-binding protein isoform X1 [K11671]
ACTR5 (111141711): actin-related protein 5 [K11672]
ACTR8 (111144299): actin-related protein 8 [K11673]
111157944: microspherule protein 1 isoform X1 [K11674]
111157360: bromodomain-containing protein 7 isoform X1 [K11723]
SMARCA1 (111157257): probable global transcription activator SNF2L1 isoform X1 [K11727; EC 5.6.2.-]
111158201: LOW QUALITY PROTEIN: nucleosome-remodeling factor subunit BPTF [K11728]
111143886: protein polybromo-1 isoform X1 [K11757]
111157850: AT-rich interactive domain-containing protein 2 [K11765]
111149666: zinc finger protein ubi-d4 isoform X1 [K13196]
111160106: bromodomain adjacent to zinc finger domain protein 2A isoform X1 [K15224]
SS18L1 (111141332): LOW QUALITY PROTEIN: calcium-responsive transactivator [K15623]
SS18 (111142549): protein SSXT isoform X1 [K15623]
111153398: bromodomain-containing protein 9 isoform X1 [K22184]
111158723: PHD finger protein 10 isoform X1 [K22197]
111148579: LOW QUALITY PROTEIN: zinc finger protein DPF3 [K22198]
111161520: zinc finger protein neuro-d4 isoform X1 [K22198]
111138989: transcriptional repressor p66-beta [K23194]
111143847: transcriptional repressor p66-alpha isoform X1 [K23194]
111162154: PHD finger protein 6 isoform X1 [K23310]
BACC1 (111161126): chromatin complexes subunit BAP18 isoform X1 [K23406]
BCL7B (111146304): B-cell CLL/lymphoma 7 protein family member B isoform X1 [K25605]
BCL7A (111156502): B-cell CLL/lymphoma 7 protein family member A isoform X1 [K25605]
BCL7C (111162339): B-cell CLL/lymphoma 7 protein family member C isoform X1 [K25605]
111160666: LOW QUALITY PROTEIN: BRD4-interacting chromatin-remodeling complex-associated protein [K25612]
BICRAL (111147587): BRD4-interacting chromatin-remodeling complex-associated protein-like [K25613]
111159751: cat eye syndrome critical region protein 2 [K25830]
111143279: bromodomain adjacent to zinc finger domain protein 2B isoform X1 [K26167]
111156413: cyclin-dependent kinase 2-associated protein 1 isoform X1 [K26454]
111149484: cyclin-dependent kinase 2-associated protein 2 isoform X1 [K26455]

The pathway described above: ATP-dependent chromatin remodeling - Enhydra lutris kenyoni (northern sea otter)
KEGG pathway elk03082
Class: Genetic Information Processing > Chromosome
